Ribosome 30S subunit in Rhodophyticola CCM32

Genome GCF_004751985.1 (Alphaproteobacteria); 21 of 21 orthologous groups present.

- RpsA, Ribosomal protein S1 (COG0539): E2K80_RS13155 (WP_135375414.1, 560 aa)
- RpsB, Ribosomal protein S2 (COG0052): E2K80_RS07525 (WP_135374209.1, 314 aa)
- RpsC, Ribosomal protein S3 (COG0092): E2K80_RS17720 (WP_135376202.1, 234 aa)
- RpsD, Ribosomal protein S4 or related protein (COG0522): E2K80_RS04495 (WP_135373176.1, 206 aa)
- RpsE, Ribosomal protein S5 (COG0098): E2K80_RS17790 (WP_135376214.1, 195 aa)
- RpsF, Ribosomal protein S6 (COG0360): E2K80_RS03025 (WP_135372651.1, 117 aa)
- RpsG, Ribosomal protein S7 (COG0049): E2K80_RS17650 (WP_135376190.1, 156 aa)
- RpsH, Ribosomal protein S8 (COG0096): E2K80_RS17775 (WP_135376212.1, 130 aa)
- RpsI, Ribosomal protein S9 (COG0103): E2K80_RS07310 (WP_135374138.1, 169 aa)
- RpsJ, Ribosomal protein S10 (COG0051): E2K80_RS17665 (WP_121899052.1, 104 aa)
- RpsK, Ribosomal protein S11 (COG0100): E2K80_RS17825 (WP_135376221.1, 129 aa)
- RpsL, Ribosomal protein S12 (COG0048): E2K80_RS17645 (WP_135376189.1, 123 aa)
- RpsM, Ribosomal protein S13 (COG0099): E2K80_RS17820 (WP_135376220.1, 122 aa)
- RpsN, Ribosomal protein S14 (COG0199): E2K80_RS17770 (WP_135376211.1, 101 aa)
- RpsO, Ribosomal protein S15P/S13E (COG0184): E2K80_RS16875 (WP_135376666.1, 89 aa)
- RpsP, Ribosomal protein S16 (COG0228): E2K80_RS13100 (WP_135375405.1, 161 aa)
- RpsQ, Ribosomal protein S17 (COG0186): E2K80_RS17750 (WP_135376208.1, 76 aa)
- RpsR, Ribosomal protein S18 (COG0238): E2K80_RS03020 (WP_135372649.1, 75 aa)
- RpsS, Ribosomal protein S19 (COG0185): E2K80_RS17710 (WP_135376200.1, 92 aa)
- RpsT, Ribosomal protein S20 (COG0268): E2K80_RS15235 (WP_135375767.1, 88 aa)
- RpsU, Ribosomal protein S21 (COG0828): E2K80_RS17180 (WP_121896303.1, 68 aa)
